Carbohydrate-active enzymes of one genome, by CAZy family (locus or protein name [GenBank protein]).
Glycoside Hydrolases (GH) in 117 proteins; GlycosylTransferases (GT) in 56 proteins; Polysaccharide Lyases (PL) in 8 proteins; Carbohydrate Esterases (CE) in 16 proteins; Auxiliary Activitys (AA) in 5 proteins; Carbohydrate-Binding Modules (CBM) in 61 proteins

GH1
  CP972_02325 [QEV04704.1]
  CP972_13350 [QEV06528.1]
  CP972_11965 [QEV06301.1]
  CP972_33330 [QEV09844.1]
  CP972_05875 [QEV05277.1]
GH2
  CP972_28555 [QEV09044.1]
  CP972_31865 [QEV09590.1]
  CP972_02430 [QEV04723.1]
  CP972_27005 [QEV08795.1]
GH2+CBM42
  CP972_02425 [QEV04722.1]
GH3
  CP972_27235 [QEV08828.1]
  CP972_31640 [QEV09550.1]
  CP972_05850 [QEV05273.1]
  CP972_13135 [QEV10236.1]
  CP972_31790 [QEV09578.1]
GH3+CBM6
  CP972_25670 [QEV08569.1]
GH4
  CP972_12760 [QEV06428.1]
  CP972_30630 [QEV10610.1]
GH5+CBM2
  CP972_04820 [QEV05093.1]
GH6
  CP972_31795 [QEV09579.1]
  CP972_13540 [QEV06555.1]
GH10+CBM13
  CP972_01555 [QEV04596.1]
GH11
  CP972_13610 [QEV06565.1]
GH11+CBM2
  CP972_00515 [QEV04475.1]
GH12
  CP972_25700 [QEV08574.1]
GH13
  CP972_24700 (TreS) [QEV08397.1]
  CP972_24705 [QEV08398.1]
  CP972_10225 [QEV06021.1]
  CP972_28350 (TreY) [QEV09008.1]
  CP972_08790 [QEV10138.1]
  CP972_10195 [QEV10167.1]
  CP972_17520 [QEV07196.1]
  CP972_30680 [QEV10611.1]
  CP972_02905 [QEV04795.1]
  CP972_02910 (TreS) [QEV04796.1]
GH13+CBM41+CBM41+CBM48+GH13
  CP972_10190 (PulA) [QEV06016.1]
GH15
  CP972_03700 [QEV04921.1]
  CP972_07910 [QEV05626.1]
  CP972_04760 [QEV05082.1]
  CP972_08260 [QEV05680.1]
GH16+CBM13
  CP972_02560 [QEV04743.1]
GH16+CBM6
  CP972_30625 [QEV09377.1]
GH20
  CP972_14075 [QEV06642.1]
  CP972_22130 [QEV07973.1]
GH23
  CP972_17040 [QEV10335.1]
GH26
  CP972_20885 [QEV07763.1]
GH30+CBM13
  CP972_02350 [QEV04708.1]
GH31
  CP972_06070 [QEV05310.1]
  CP972_33310 [QEV09840.1]
GH33
  CP972_29505 [QEV09199.1]
  CP972_31580 [QEV09540.1]
GH35
  CP972_11500 [QEV06223.1]
  CP972_31590 [QEV09542.1]
GH36
  CP972_31685 [QEV09558.1]
GH42
  CP972_25690 [QEV08572.1]
  CP972_31695 [QEV09560.1]
  CP972_04515 [QEV05040.1]
GH43
  CP972_11330 [QEV06194.1]
GH43+CBM13
  CP972_28525 [QEV09040.1]
  CP972_11325 [QEV06193.1]
GH43+CBM42
  CP972_27625 [QEV08888.1]
GH43+CBM91
  CP972_08535 [QEV05724.1]
  CP972_30395 [QEV10605.1]
GH46
  CP972_09260 [QEV05852.1]
GH51
  CP972_07040 [QEV05472.1]
  CP972_11505 [QEV06224.1]
GH55
  CP972_30355 [QEV09334.1]
GH64
  CP972_33000 [QEV09787.1]
GH65
  CP972_33100 [QEV09802.1]
GH74+CBM2
  CP972_29980 [QEV09278.1]
GH75
  CP972_04405 [QEV05019.1]
GH77
  CP972_12700 (MalQ) [QEV06417.1]
GH81
  CP972_02110 [QEV04670.1]
GH84+CBM32
  CP972_12710 [QEV06419.1]
GH92
  CP972_27855 [QEV08921.1]
GH95
  CP972_25695 [QEV08573.1]
GH114
  CP972_10005 [QEV05984.1]
  CP972_29265 [QEV10572.1]
GH135
  CP972_29260 [QEV09162.1]
GH142
  CP972_33655 [QEV09898.1]
GH146
  CP972_05050 [QEV05134.1]
GH154
  CP972_02650 [QEV04759.1]
GH171
  CP972_07590 [QEV05568.1]
GH178
  CP972_10745 [QEV06098.1]
GH184
  CP972_03990 [QEV04962.1]
  CP972_23430 [QEV08187.1]
GHnc
  CP972_01875 [QEV04630.1]
  CP972_09150 [QEV05834.1]
  CP972_23625 [QEV08223.1]
  CP972_22875 [QEV08093.1]
  CP972_11405 [QEV06206.1]
  CP972_20910 [QEV07768.1]
  CP972_12950 [QEV06462.1]
  CP972_08060 [QEV05648.1]
  CP972_10795 [QEV06106.1]
GHnc+CBM50
  CP972_31850 [QEV09587.1]
  CP972_14845 [QEV06766.1]
  CP972_14850 [QEV06767.1]
GT1
  CP972_13720 [QEV06581.1]
  CP972_33715 [QEV09908.1]
  CP972_28380 (MgT) [QEV09014.1]
GT2
  CP972_18945 [QEV07437.1]
  CP972_06785 [QEV05435.1]
  CP972_01520 [QEV09971.1]
  CP972_07710 [QEV05590.1]
  CP972_03350 [QEV04869.1]
  CP972_11010 (MftF) [QEV06139.1]
  CP972_14605 [QEV06726.1]
  CP972_22225 [QEV07987.1]
  CP972_22620 [QEV08050.1]
  CP972_06190 [QEV05329.1]
  CP972_06770 [QEV05432.1]
  CP972_01515 [QEV04592.1]
  CP972_20895 [QEV07765.1]
  CP972_13530 [QEV10247.1]
  CP972_22610 [QEV08048.1]
  CP972_04685 [QEV05071.1]
  CP972_12295 [QEV06347.1]
  CP972_32870 [QEV09761.1]
GT4
  CP972_12940 [QEV06460.1]
  CP972_02665 [QEV04761.1]
  CP972_09800 [QEV05950.1]
  CP972_15450 [QEV06864.1]
  CP972_06135 [QEV05319.1]
  CP972_30545 [QEV10608.1]
  CP972_06600 [QEV05407.1]
  CP972_23610 [QEV08220.1]
  CP972_07915 [QEV05627.1]
  CP972_29235 [QEV09157.1]
  CP972_12915 [QEV06455.1]
  CP972_10755 [QEV06100.1]
  CP972_11565 [QEV06234.1]
  CP972_16705 (MshA) [QEV07065.1]
GT8
  CP972_22215 [QEV07985.1]
GT20
  CP972_16325 [QEV06998.1]
GT28
  CP972_09560 (MurG) [QEV05905.1]
GT35
  CP972_24710 [QEV08399.1]
GT39
  CP972_15085 [QEV06806.1]
GT51
  CP972_13830 [QEV06597.1]
  CP972_14180 [QEV10262.1]
  CP972_19710 [QEV07568.1]
  CP972_22915 [QEV08100.1]
  CP972_18190 [QEV10349.1]
GT81
  CP972_16320 [QEV10320.1]
GT87
  CP972_10800 [QEV06107.1]
GT119
  CP972_09565 (FtsW) [QEV05906.1]
  CP972_12375 (RodA) [QEV06362.1]
  CP972_17930 [QEV07268.1]
  CP972_24205 [QEV08314.1]
GT121
  CP972_12925 [QEV06457.1]
GTnc
  CP972_14515 [QEV06710.1]
  CP972_07790 [QEV05603.1]
  CP972_30935 [QEV10615.1]
PL1
  CP972_27195 [QEV08820.1]
  CP972_08520 [QEV05721.1]
PL1+CE8
  CP972_16910 [QEV07100.1]
PL3
  CP972_08505 [QEV05719.1]
  CP972_05005 [QEV05126.1]
PL11
  CP972_29975 [QEV09277.1]
PL26
  CP972_06645 [QEV05415.1]
PL42
  CP972_32645 [QEV09719.1]
CE1
  CP972_14220 [QEV10263.1]
CE3+CBM2
  CP972_04815 [QEV05092.1]
CE4
  CP972_31935 [QEV10634.1]
  CP972_06765 [QEV05431.1]
  CP972_27475 [QEV08867.1]
CE4+CBM2
  CP972_00510 [QEV04474.1]
CE4+GT2
  CP972_14190 [QEV06661.1]
CE7
  CP972_29500 [QEV10580.1]
  CP972_04455 [QEV05029.1]
CE8
  CP972_08515 [QEV10134.1]
CE9
  CP972_16350 (NagA) [QEV07002.1]
CE12
  CP972_08525 [QEV05722.1]
CE14
  CP972_23360 (MshB) [QEV08173.1]
  CP972_22590 (McA) [QEV08045.1]
  CP972_27660 [QEV08893.1]
AA10
  CP972_02775 [QEV04777.1]
  CP972_28495 [QEV09036.1]
  CP972_13510 [QEV06552.1]
  CP972_30155 [QEV10596.1]
  CP972_07745 [QEV05594.1]
CBM2
  CP972_10765 (fragment) [QEV06101.1]
  CP972_28590 [QEV09049.1]
  CP972_27830 [QEV08916.1]
  CP972_12615 [QEV06403.1]
CBM2+GH18
  CP972_24425 [QEV08350.1]
CBM2+GH48
  CP972_29985 [QEV09279.1]
CBM2+GH6
  CP972_29990 [QEV09280.1]
CBM4+GH9
  CP972_32800 [QEV09748.1]
CBM6
  CP972_30075 [QEV09296.1]
CBM6+CBM13
  CP972_33720 [QEV09909.1]
CBM12
  CP972_02815 [QEV04781.1]
CBM12+GH19
  CP972_03200 [QEV04845.1]
CBM13
  CP972_33725 [QEV09910.1]
  CP972_19130 [QEV07469.1]
CBM13+GH62
  CP972_01545 [QEV04595.1]
CBM14
  CP972_01740 [QEV04613.1]
CBM16+GH18
  CP972_22740 [QEV10448.1]
CBM25+CBM25+GH13
  CP972_28755 [QEV09076.1]
CBM32
  CP972_02610 [QEV04751.1]
CBM32+CBM32+GH87
  CP972_02645 [QEV04758.1]
CBM32+GH158+CBM32
  CP972_05840 [QEV05271.1]
CBM32+GH55
  CP972_05835 [QEV05270.1]
CBM35
  CP972_02375 [QEV04712.1]
CBM48+GH13
  CP972_24745 (GlgX) [QEV08404.1]
  CP972_28330 (TreZ) [QEV09004.1]
  CP972_02920 (GlgB) [QEV04798.1]
  CP972_28355 (GlgX) [QEV09009.1]
  CP972_24690 (GlgB) [QEV10489.1]
  CP972_02890 (GlgX) [QEV04793.1]
CBM50
  CP972_19085 [QEV07460.1]
  CP972_31005 [QEV09441.1]
CBM61+GH53
  CP972_04510 [QEV05039.1]
CBM63
  CP972_09065 [QEV05820.1]
CBM67+GH78
  CP972_13595 [QEV06563.1]
CBMnc
  CP972_32815 [QEV09751.1]
  CP972_14685 [QEV06739.1]
  CP972_32790 [QEV09746.1]
  CP972_16360 [QEV07004.1]

Name of this entry: Streptomyces prasinus ATCC 13879.